Alanine, aspartate and glutamate metabolism - Helicobacter bilis
KEGG pathway hbl00250
Organism: Helicobacter bilis (Prokaryotes > Bacteria > Campylobacterota > Helicobacter)
Derived from the reference map by orthology, which does not show that the pathway is active here.
Class: Metabolism > Amino acid metabolism

[GABA (gamma-Aminobutyrate) shunt (module M00027, partly present)]
(1) L-Glutamate => 4-Aminobutanoate. Reaction R00261. No gene is listed for this step.
(2) 4-Aminobutanoate <=> Succinate semialdehyde. 4-Aminobutanoate + 2-Oxoglutarate <=> Succinate semialdehyde + L-Glutamate (R01648, EC 2.6.1.19). Catalysed by 4-aminobutyrate aminotransferase: XJ32_04065.
(3) Succinate semialdehyde => Succinate. Succinate semialdehyde + NAD+ + H2O <=> Succinate + NADH + H+ (R00713, EC 1.2.1.16). Catalysed by succinate-semialdehyde dehydrogenase / glutarate-semialdehyde dehydrogenase: gabD (XJ32_04060). Alternatively: Succinate semialdehyde + NADP+ + H2O <=> Succinate + NADPH + H+ (R00714, EC 1.2.1.16, 1.2.1.79). Catalysed by succinate-semialdehyde dehydrogenase / glutarate-semialdehyde dehydrogenase: gabD.

[Further reactions]
L-Glutamate <=> Ammonia + 2-Oxoglutarate. L-Glutamate + NADP+ + H2O <=> 2-Oxoglutarate + Ammonia + NADPH + H+ (R00248, EC 1.4.1.4). Catalysed by glutamate dehydrogenase (NADP+): XJ32_01350.
L-Glutamate => L-Glutamine. ATP + L-Glutamate + Ammonia <=> ADP + Orthophosphate + L-Glutamine (R00253, EC 6.3.1.2). Catalysed by glutamine synthetase: XJ32_06280.
L-Glutamine => Ammonia + L-Glutamate. L-Glutamine + H2O <=> L-Glutamate + Ammonia (R00256, EC 3.5.1.2, 6.3.5.5). Catalysed by carbamoyl-phosphate synthase large subunit: carB (XJ32_00420); carbamoyl-phosphate synthase small subunit: XJ32_11365; phosphoribosylformylglycinamidine synthase subunit PurQ / glutaminase: XJ32_04970.
L-Glutamine => Carbamoyl phosphate. 2 ATP + L-Glutamine + HCO3- + H2O <=> 2 ADP + Orthophosphate + L-Glutamate + Carbamoyl phosphate (R00575, EC 6.3.5.5). Catalysed by carbamoyl-phosphate synthase large subunit: carB; carbamoyl-phosphate synthase small subunit: XJ32_11365.
2-Oxoglutaramate => 2-Oxoglutarate. 2-Oxoglutaramate + H2O <=> 2-Oxoglutarate + Ammonia (R00269, EC 3.5.1.3). Catalysed by omega-amidase: XJ32_02385.
L-Glutamine => D-Glucosamine 6-phosphate. L-Glutamine + D-Fructose 6-phosphate <=> L-Glutamate + D-Glucosamine 6-phosphate (R00768, EC 2.6.1.16). Catalysed by glutamine---fructose-6-phosphate transaminase (isomerizing): XJ32_08305.
L-Glutamine => 5-Phosphoribosylamine. 5-Phosphoribosylamine + Diphosphate + L-Glutamate <=> L-Glutamine + 5-Phospho-alpha-D-ribose 1-diphosphate + H2O (R01072, EC 2.4.2.14). Catalysed by amidophosphoribosyltransferase: XJ32_09920.
(S)-1-Pyrroline-5-carboxylate <=> L-Glutamate. (S)-1-Pyrroline-5-carboxylate + NAD+ + 2 H2O <=> L-Glutamate + NADH + H+ (R00707, EC 1.2.1.88). Catalysed by RHH-type transcriptional regulator, proline utilization regulon repressor / proline dehydrogenase / delta 1-pyrroline-5-carboxylate dehydrogenase: XJ32_10330, XJ32_10405.
(S)-1-Pyrroline-5-carboxylate <=> L-Glutamate. (S)-1-Pyrroline-5-carboxylate + NADP+ + 2 H2O <=> L-Glutamate + NADPH + H+ (R00708, EC 1.2.1.88). Catalysed by RHH-type transcriptional regulator, proline utilization regulon repressor / proline dehydrogenase / delta 1-pyrroline-5-carboxylate dehydrogenase: XJ32_10330, XJ32_10405.
Pyruvate => L-Alanine. L-Alanine + NAD+ + H2O <=> Pyruvate + Ammonia + NADH + H+ (R00396, EC 1.4.1.1). Catalysed by alanine dehydrogenase: XJ32_04035, XJ32_04485.
2-Oxosuccinamate => Oxaloacetate. 2-Oxosuccinamate + H2O <=> Oxaloacetate + Ammonia (R00348, EC 3.5.1.3). Catalysed by omega-amidase: XJ32_02385.
L-Aspartate <=> Oxaloacetate. L-Aspartate + 2-Oxoglutarate <=> Oxaloacetate + L-Glutamate (R00355, EC 2.6.1.1). Catalysed by aspartate aminotransferase: XJ32_01740.
L-Asparagine => L-Aspartate. L-Asparagine + H2O <=> L-Aspartate + Ammonia (R00485, EC 3.5.1.1). Catalysed by L-asparaginase: XJ32_08150.
L-Aspartate => Fumarate. L-Aspartate <=> Fumarate + Ammonia (R00490, EC 4.3.1.1). Catalysed by aspartate ammonia-lyase: aspA (XJ32_05555).
L-Aspartate => N6-(1,2-Dicarboxyethyl)-AMP. GTP + IMP + L-Aspartate <=> GDP + Orthophosphate + N6-(1,2-Dicarboxyethyl)-AMP (R01135, EC 6.3.4.4). Catalysed by adenylosuccinate synthase: XJ32_00070.
N6-(1,2-Dicarboxyethyl)-AMP => Fumarate. N6-(1,2-Dicarboxyethyl)-AMP <=> Fumarate + AMP (R01083, EC 4.3.2.2). Catalysed by adenylosuccinate lyase: XJ32_09105.
L-Aspartate => N-Carbamoyl-L-aspartate. Carbamoyl phosphate + L-Aspartate <=> Orthophosphate + N-Carbamoyl-L-aspartate (R01397, EC 2.1.3.2). Catalysed by aspartate carbamoyltransferase catalytic subunit: XJ32_01440.
L-Aspartate => N-(L-Arginino)succinate. ATP + L-Citrulline + L-Aspartate <=> AMP + Diphosphate + N-(L-Arginino)succinate (R01954, EC 6.3.4.5). Catalysed by argininosuccinate synthase: XJ32_06290.
N-(L-Arginino)succinate => Fumarate. N-(L-Arginino)succinate <=> Fumarate + L-Arginine (R01086, EC 4.3.2.1). Catalysed by argininosuccinate lyase: XJ32_02330.
